MapMan bin: Coenzyme metabolism > NAD/NADP biosynthesis > nicotinamide/nicotinate mononucleotide adenylyltransferase
Species: Tarenaya hassleriana
Database: MapMan bin assignment (PLAZA 5.0)
Identifier: 7.9.3
Parent bin: Coenzyme metabolism > NAD/NADP biosynthesis

Genes assigned to this bin (1):
- THA.LOC104811668
